L-valine biosynthesis in Paenibacillus methanolicus

Class: Amino-acid biosynthesis. Proteins placed by automatic annotation (unreviewed entries).

Sub-pathway: L-valine from pyruvate
Step 1 of 4: acetolactate synthase (EC 2.2.1.6). Genes: BCM02_112126 (A0A5S5BT04), BCM02_112125 (A0A5S5BUZ6), BCM02_104271 (A0A5S5C856), BCM02_104270 (A0A5S5CB65)
  2 pyruvate + H(+) = (2S)-2-acetolactate + CO2 [RHEA:25249]
Step 2 of 4: ketol-acid reductoisomerase (NADP(+)) (EC 1.1.1.86); ketol-acid reductoisomerase [NAD(P)(+)] (EC 1.1.1.383). Genes: ilvC (BCM02_112127, A0A5S5BUZ4)
  (2R)-2,3-dihydroxy-3-methylbutanoate + NADP(+) = (2S)-2-acetolactate + NADPH + H(+) [RHEA:22068]
  (2R,3R)-2,3-dihydroxy-3-methylpentanoate + NADP(+) = (S)-2-ethyl-2-hydroxy-3-oxobutanoate + NADPH + H(+) [RHEA:13493]
Step 3 of 4: dihydroxy-acid dehydratase (EC 4.2.1.9). Genes: ilvD (BCM02_11065, A0A5S5BXS9)
  (2R,3R)-2,3-dihydroxy-3-methylpentanoate = (S)-3-methyl-2-oxopentanoate + H2O [RHEA:27694]
  (2R)-2,3-dihydroxy-3-methylbutanoate = 3-methyl-2-oxobutanoate + H2O [RHEA:24809]
Step 4 of 4: branched-chain-amino-acid transaminase (EC 2.6.1.42). Genes: BCM02_101583 (A0A5S5CL75)
  L-valine + 2-oxoglutarate = 3-methyl-2-oxobutanoate + L-glutamate [RHEA:24813]
  L-leucine + 2-oxoglutarate = 4-methyl-2-oxopentanoate + L-glutamate [RHEA:18321]
  L-isoleucine + 2-oxoglutarate = (S)-3-methyl-2-oxopentanoate + L-glutamate [RHEA:24801]
